Myo-inositol degradation into D-glucuronate in Mycena chlorophos

Class: Polyol metabolism. Proteins placed by automatic annotation (unreviewed entries).

Sub-pathway: D-glucuronate from myo-inositol
Step 1 of 1: inositol oxygenase (EC 1.13.99.1). Genes: HMN09_00259500 (A0A8H6TM55)
  myo-inositol + O2 = D-glucuronate + H2O + H(+) [RHEA:23696]
